S-adenosyl-L-methionine biosynthesis in Rodentibacter genomosp. 1

Class: Amino-acid biosynthesis. Proteins placed by automatic annotation (unreviewed entries).

Sub-pathway: S-adenosyl-L-methionine from L-methionine
Step 1 of 1: methionine adenosyltransferase (EC 2.5.1.6). Genes: metK (BKK54_05915, A0A1V3J6D9)
  L-methionine + ATP + H2O = S-adenosyl-L-methionine + phosphate + diphosphate [RHEA:21080]
